Efferocytosis - Scedosporium apiospermum
KEGG pathway sapo04148
Organism: Scedosporium apiospermum (Eukaryotes > Fungi > Ascomycetes > Sordariomycetes)
Genes are placed on KEGG's reference pathway by orthology. The organism may not use every step.
Class: Cellular Processes > Transport and catabolism

Interactions and regulation (reference wiring, genes placed by orthology)
SAPIO_CDS2922 [DRS2] binds SAPIO_CDS10653 [TMEM30].
SAPIO_CDS2922 [DRS2] changes state to Phosphatidylserine.
SAPIO_CDS5676 [RAB5C]/SAPIO_CDS1291 [RAB5C] binds SAPIO_CDS0520 [VPS3] group (SAPIO_CDS0520 [VPS3], SAPIO_CDS1391 [VPS8], SAPIO_CDS1064 [VPS11], SAPIO_CDS2157 [VPS16], SAPIO_CDS5345 [VPS18], SAPIO_CDS3630 [VPS33A]).
SAPIO_CDS4522 [ERK] indirectly induces expression of SAPIO_CDS3665 [ATP2A].
SAPIO_CDS5646 [PQLC2]/SAPIO_CDS5123 [PQLC2] changes state to L-Arginine.
SAPIO_CDS1064 [VPS11] group (SAPIO_CDS1064 [VPS11], SAPIO_CDS2157 [VPS16], SAPIO_CDS5345 [VPS18], SAPIO_CDS3630 [VPS33A], SAPIO_CDS7852 [VPS39], SAPIO_CDS10224 [VPS41]) binds SAPIO_CDS9650 [RAB7A].

Genes
SAPIO_CDS0061: Diacylglycerol kinase catalytic domain-containing protein [K04718; EC 2.7.1.91]
SAPIO_CDS4522: Mitogen-activated protein kinase [K04371; EC 2.7.11.24]
SAPIO_CDS3665: Calcium-transporting ATPase sarcoplasmic/endoplasmic reticulum type [K05853; EC 7.2.2.10]
SAPIO_CDS7351: Mitogen-activated protein kinase [K04441; EC 2.7.11.24]
SAPIO_CDS2922: putative phospholipid-transporting ATPase DRS2 [K14802; EC 7.6.2.1]
SAPIO_CDS10653: hypothetical protein [K26935]
SAPIO_CDS9878: hypothetical protein [K04392]
SAPIO_CDS5676: hypothetical protein [K07889]
SAPIO_CDS1291: hypothetical protein [K07889]
SAPIO_CDS0520: hypothetical protein [K20177]
SAPIO_CDS1391: Uncharacterized protein [K20178]
SAPIO_CDS1064: Vacuolar membrane protein [K20179]
SAPIO_CDS2157: Uncharacterized protein [K20180]
SAPIO_CDS5345: Vacuolar membrane protein pep3 [K20181]
SAPIO_CDS3630: Vacuolar sorting [K20182]
SAPIO_CDS7852: hypothetical protein [K20183]
SAPIO_CDS10224: Non-specific protein-tyrosine kinase [K20184]
SAPIO_CDS9650: hypothetical protein [K07897; EC 3.6.5.2]
SAPIO_CDS5646: Uncharacterized protein [K23678]
SAPIO_CDS5123: hypothetical protein [K23678]
SAPIO_CDS10183: hypothetical protein [K01476; EC 3.5.3.1]
SAPIO_CDS10478: Ornithine decarboxylase [K01581; EC 4.1.1.17]
SAPIO_CDS7529: Ubiquinol--cytochrome-c reductase [K00411; EC 7.1.1.8]
